Exopolysaccharide biosynthesis - Helicobacter acinonychis
KEGG pathway hac00543
Organism: Helicobacter acinonychis (Prokaryotes > Bacteria > Campylobacterota > Helicobacter)
Projected from a reference pathway through KEGG orthologs, so not all of it need apply to this organism.
Class: Metabolism > Glycan biosynthesis and metabolism

[Genes]
  algI (Hac_1218): alginate o-acetyltransferase [K19294]
  cysE (Hac_0304): (P71405) Serine acetyltransferase (EC 2.3.1.30) (SAT); High confidence in function and specificity [K00640; EC 2.3.1.30]
